L-homocysteine biosynthesis in Micromonospora olivasterospora

Class: Amino-acid biosynthesis. Proteins placed by automatic annotation (unreviewed entries).

Sub-pathway: L-homocysteine from S-adenosyl-L-homocysteine
Step 1 of 1: adenosylhomocysteinase (EC 3.13.2.1). Genes: ahcY (JD77_03544, A0A562IBY1)
  S-adenosyl-L-homocysteine + H2O = L-homocysteine + adenosine [RHEA:21708]
